Organism: Capsella grandiflora
Source: CgrandifloraCyc enzyme list, placed on PMN pathways by enzyme name (computationally predicted pathway/genome database)

Reactions in order:
1. ammonium + L-glutamate + ATP => H+ + L-glutamine + ADP + phosphate (EC 6.3.1.2)
   enzyme: glutamine synthetase, encoded by Cagra.1131s0012, Cagra.16319s0005, Cagra.4195s0004, Cagra.5084s0001, Cagra.1378s0004, Cagra.0612s0041, Cagra.0434s0024
2. 2 ATP + L-glutamine + hydrogen carbonate + H2O => L-glutamate + carbamoyl phosphate + 2 ADP + phosphate + 2 H+ (EC 6.3.5.5)
   enzyme: carbamoyl phosphate synthetase, encoded by Cagra.11216s0004, Cagra.5647s0022
3. L-ornithine + carbamoyl phosphate <=> H+ + L-citrulline + phosphate (EC 2.1.3.3)
   enzyme: ornithine carbamoyltransferase, encoded by Cagra.0799s0004
   follows step 8
4. L-citrulline [in] => L-citrulline [out]
   enzyme: arginine/citrulline exchanger, encoded by Cagra.0853s0005
5. L-citrulline [in] => L-citrulline [out]
   no enzyme is linked to this step in the database
6. H+ + L-citrulline + phosphate => L-ornithine + carbamoyl phosphate (EC 2.1.3.3)
   no enzyme is linked to this step in the database
7. L-ornithine [in] => L-ornithine [out]
   no enzyme is linked to this step in the database
8. L-ornithine [in] => L-ornithine [out]
   enzyme: ornithine/ornithine exchanger, encoded by Cagra.0853s0005
9. carbamoyl phosphate + ADP + H2O + H+ <=> ammonium + hydrogen carbonate + ATP (EC 2.7.2.2)
   enzyme: carbamate kinase, encoded by Cagra.11216s0004, Cagra.5647s0022
   follows step 6

Genes (11): Cagra.1131s0012, Cagra.16319s0005, Cagra.4195s0004, Cagra.5084s0001, Cagra.1378s0004, Cagra.0612s0041, Cagra.0434s0024, Cagra.11216s0004, Cagra.5647s0022, Cagra.0799s0004, Cagra.0853s0005

Pathway name: ornithine-citrulline shuttle

Identifier: PWY-7060
Pathway class: Photosynthesis
Linked pathways: CO2 -> Calvin-Benson-Bassham cycle

Summary (from the reference record of this pathway):
In plants photorespiratory glycine oxidation in leaf mitochondria yields ammonia in large amounts. The excessive amount of cytotoxic ammonia inside mitochondria is refixed into glutamate in the chloroplasts [PMID 19555410] since the critical enzyme glutamate synthase (GOGAT) is exclusively located in the chloroplasts. However our knowledge about how ammonia is shuffled from mitochondria into chloroplasts is incomplete. The original thoughts are that ammonia itself is either actively or passively transported into chloroplasts and it is in the chloroplasts where ammonia is refixed. Two other proposals emerged since the discovery of a mitochondrial localized glutamine synthase which suggested that ammonia is refixed into glutamine within mitochondria [PMID 15273293] and transported, in the form of either glutamine [PMID 16143558] or citrulline [PMID 15273293, 8278506] into chloroplasts thereafter. In the form of citrulline, the ornithine-citrulline shuttle not only transfers ammonia from mitochondria to chloroplasts, it also simultaneously transfers one molecule of CO2 that is released from photorespiration back into chloroplasts for refixation. However, this proposed dual-functional shuttle comes with an energy cost. Comparing to the conventional proposal of direct ammonia transfer, it would consume two additional molecules of ATP. On the other hand, the glutamine-glutamate shuttle although only transfers ammonia would not cost any additional energy [PMID 16143558]. Up to date, there is not enough evidence to distinguish which one(s) of the three scenarios operate in vivo.
